A KEGG organism pathway
Organism: Actinomyces lilanjuaniae (Prokaryotes > Bacteria > Actinomycetota > Actinomyces)
The steps and any description are KEGG's general ones. This genome's genes are matched to them by orthology.
Only part of this genome's gene assignments is listed here.

Genes
- dnaK (D5R93_11785): molecular chaperone DnaK [K04043]
- groL (D5R93_11465): chaperonin GroEL [K04077; EC 5.6.1.7]

This pathway is RNA degradation - Actinomyces lilanjuaniae.
KEGG pathway alil03018
Class: Genetic Information Processing > Folding, sorting and degradation

The correct processing, quality control and turnover of cellular RNA molecules are critical to many aspects in the expression of genetic information. In eukaryotes, two major pathways of mRNA decay exist and both pathways are initiated by poly(A) shortening of the mRNA. In the 5' to 3' pathway, this is followed by decapping which then permits the 5' to 3' exonucleolytic degradation of transcripts. In the 3' to 5' pathway, the exosome, a large multisubunit complex, plays a key role. The exosome exists in archaeal cells, too. In bacteria, endoribonuclease E, a key enzyme involved in RNA decay and processing, organizes a protein complex called degradosome. RNase E or R interacts with the phosphate-dependent exoribonuclease polynucleotide phosphorylase, DEAD-box helicases, and additional factors in the RNA-degrading complex.
